TCA / organic transformation > TCA > pyruvate DH > E2
Chlamydomonas reinhardtii, MapMan bin assignment (MapMan 3, JGI v5.5)

Identifier: 8.1.1.2
Parent bin: TCA / organic transformation > TCA > pyruvate DH

Genes assigned to this bin (2):
- CHLRE_06g252550v5 (uncharacterized protein)
- CHLRE_09g386735v5 (uncharacterized protein)
